# Protein export - Arsenophonus endosymbiont of Aphis craccivora
KEGG pathway aed03060
Organism: Arsenophonus endosymbiont of Aphis craccivora (Prokaryotes > Bacteria > Enterobacteria > Arsenophonus)
Genes are placed on KEGG's reference pathway by orthology. The organism may not use every step.
Class: Genetic Information Processing > Folding, sorting and degradation

The protein export is the active transport of proteins from the cytoplasm to the exterior of the cell, or to the periplasmic compartment in Gram-negative bacteria. The sec dependent pathway is the general protein export system that transports newly synthesized proteins into or across the cell membrane. The translocation channel is formed from a conserved trimeric membrane protein complex, called the Sec61/SecY complex. The twin-arginine translocation (Tat) pathway is another protein transport system that transports folded proteins in bacteria, archaea, and chloroplasts. Many Tat systems comprise three functionally different membrane proteins, TatA, TatB, and TatC, but TatA and TatE seem to have overlapping functions, with TatA having by far the more important role.

## Genes
  secY (E3U36_02390): preprotein translocase subunit SecY [K03076]
  secE (E3U36_01990): preprotein translocase subunit SecE [K03073]
  secG (E3U36_05075): preprotein translocase subunit SecG [K03075]
  secD (E3U36_02130): protein translocase subunit SecD [K03072]
  secF (E3U36_02135): protein translocase subunit SecF [K03074]
  yajC (E3U36_02125): preprotein translocase subunit YajC [K03210]
  yidC (E3U36_03865): membrane protein insertase YidC [K03217]
  secA (E3U36_00470): preprotein translocase subunit SecA [K03070; EC 7.4.2.8]
  secB (E3U36_04460): protein-export chaperone SecB [K03071]
  E3U36_00465: SecA regulator SecM [K13301]
  E3U36_00580: signal recognition particle protein [K03106; EC 3.6.5.4]
  ffs (E3U36_09970): signal recognition particle sRNA small type [K01983]
  ftsY (E3U36_09480): signal recognition particle-docking protein FtsY [K03110]
  tatA (E3U36_07860): twin-arginine translocase TatA/TatE family subunit [K03116]
  tatB (E3U36_07855): Sec-independent protein translocase subunit TatB [K03117]
  tatC (E3U36_07850): Sec-independent protein translocase subunit TatC [K03118]
  lepB (E3U36_00760): signal peptidase I [K03100; EC 3.4.21.89]
  E3U36_11160: lipoprotein signal peptidase [K03101; EC 3.4.23.36]
